Drug metabolism - other enzymes in Leptospira sp. mild_001
Subsystem of 2838238.5 (emmamglass/PATHGENN), a genome-scale metabolic model of Leptospira sp. mild_001. It holds 7 reactions and 8 genes.
The model file names no subsystems; reactions are grouped by the subsystem or pathway that their identifiers have in BiGG, VMH, KEGG or MetaCyc, so a group may be only a fragment of its pathway.
Identifiers like tpx:Turpa_2698 are KEGG genes, often of other species, which seem to stand in for this genome's matching genes.

- 5-Fluorouridine + ATP ⇌ 5-Fluorouridine monophosphate + ADP + H+ in the cytosol. ATP:5-fluorouridine 5'-phosphotransferase (EC 2.7.1.48), encoded by tpx:Turpa_2698.
- 6-Methylmercaptopurine + PRPP ⇌ 6-Methylthioinosine-5'-monophosphate + PPi + H+ in the cytosol. 6-Methylthiopurine 5'-Monophosphate Ribonucleotide:Diphosphate Phospho-D-Ribosyltransferase (EC 2.4.2.8), encoded by paeu:BN889_05176 or lil:LA_4295.
- Mercaptopurine + PRPP ⇌ 6-Thioinosine 5'-monophosphate + PPi + H+ in the cytosol. 6-Thioinosine 5'-Monophosphate:Diphosphate Phospho-D-Ribosyltransferase (EC 2.4.2.8), encoded by paeu:BN889_05176 or lil:LA_4295.
- H2O + NAD + 6-Thioinosine 5'-monophosphate ⇌ 6-Thioxanthine 5'-monophosphate + NADH + H+ in the cytosol. 6-thioinosine 5'-monophosphate:NAD+ oxidoreductase (EC 1.1.1.205), encoded by ftu:FTT_1317c or lil:LA_1986.
- 6-Thioxanthine 5'-monophosphate + H2O + ATP + L-Glutamine ⇌ 6-Thioguanosine monophosphate + PPi + AMP + L-Glutamate + 3 H+ in the cytosol. 6-Thioxanthine 5'-Monophosphate:L-Glutamine Amido-Ligase (Amp-Forming) (EC 6.3.5.2), encoded by lil:LA_2087 or axo:NH44784_059261.
- Thioguanine + PRPP ⇌ 6-Thioguanosine monophosphate + PPi + H+ in the cytosol. 6-Thioguanosine Monophosphate:Diphosphate Phospho-D-Ribosyltransferase (EC 2.4.2.8), encoded by paeu:BN889_05176 or lil:LA_4295.
- 5'-Deoxy-5-fluorocytidine + H2O + H+ ⇌ Doxifluridine + NH3 in the cytosol. 5'-deoxy-5-fluorocytidine aminohydrolase (EC 3.5.4.5), encoded by dau:Daud_2046.

Genes: tpx:Turpa_2698, paeu:BN889_05176, lil:LA_4295, dau:Daud_2046, lil:LA_2087, axo:NH44784_059261, ftu:FTT_1317c, lil:LA_1986